Pathway: Chloroalkane and chloroalkene degradation - Treponema parvum
KEGG pathway tpav00625
Organism: Treponema parvum (Prokaryotes > Bacteria > Spirochaetota > Treponema)
Genes are placed on KEGG's reference pathway by orthology. The organism may not use every step.
Class: Metabolism > Xenobiotics biodegradation and metabolism

Reactions:
* trans-3-Chloro-2-propene-1-ol => trans-3-Chloroallyl aldehyde. trans-3-Chloro-2-propene-1-ol + NAD+ <=> trans-3-Chloroallyl aldehyde + NADH + H+ (R05233, EC 1.1.1.1). Catalysed by acetaldehyde dehydrogenase / alcohol dehydrogenase: adhE (HRQ91_02005).
* cis-3-Chloro-2-propene-1-ol => cis-3-Chloroallyl aldehyde. cis-3-Chloro-2-propene-1-ol + NAD+ <=> cis-3-Chloroallyl aldehyde + NADH + H+ (R05234, EC 1.1.1.1). Catalysed by acetaldehyde dehydrogenase / alcohol dehydrogenase: adhE.
* Acetylene => Ethylene. Acetylene + Reduced ferredoxin + 2 H+ + ATP + H2O <=> Ethylene + Oxidized ferredoxin + ADP + Orthophosphate (R05496, EC 1.18.6.1). Catalysed by nitrogenase iron protein NifH: HRQ91_08980.
